# Two-component system - Listeria welshimeri
KEGG pathway lwe02020
Organism: Listeria welshimeri (Prokaryotes > Bacteria > Bacilli > Listeria)
The steps and any description are KEGG's general ones. This genome's genes are matched to them by orthology.
Class: Environmental Information Processing > Signal transduction

Two-component signal transduction systems enable bacteria to sense, respond, and adapt to changes in their environment or in their intracellular state. Each two-component system consists of a sensor protein-histidine kinase (HK) and a response regulator (RR). In the prototypical two-component pathway, the sensor HK phosphorylates its own conserved His residue in response to a signal(s) in the environment. Subsequently, the phosphoryl group of HK is transferred onto a specific Asp residue on the RR. The activated RR can then effect changes in cellular physiology, often by regulating gene expression. Two-component pathways thus often enable cells to sense and respond to stimuli by inducing changes in transcription.

Interactions and regulation (reference wiring, genes placed by orthology)
* Key: -> activation, -| inhibition, => induced expression, =| repressed expression, --- binding, -+- dissociation, ..> indirect effect, -/- lost interaction, ... state change.
* Orthophosphate is linked to lwe2448 [phoR] (relation type not given)
* lwe2448 [phoR] -> phoP (phosphorylation)
* Potassium cation -> kdpD
* kdpD -> kdpE (phosphorylation)
* kdpE => kdpA; kdpB; kdpC
* Bacitracin/Ramoplanin A2/Vancomycin is linked to lwe1005 [liaS] (relation type not given)
* lwe1005 [liaS] -> DNA-binding response regulator (phosphorylation)
* DNA-binding response regulator => lwe1005 [liaS]; DNA-binding response regulator
* Oxygen is linked to resE (relation type not given)
* resE -> resD (phosphorylation)
* resD => ctaA
* lwe0262 [vicK] -> lwe0261 [vicR] (phosphorylation)
* lwe1758 [braS] -> lwe1762 [braR] (phosphorylation)
* lwe1762 [braR] => lwe1764 [bceA]/lwe2133 [bceA]; lwe2134 [bceB]/lwe1763 [bceB]
* the complex of cheA + lwe0692 [mcp] -> cheY; cheV (phosphorylation)
* cheR -> lwe0692 [mcp] (methylation)
* lwe1039 [vanSB] -> lwe1038 [vanRB] (phosphorylation)
* lwe1038 [vanRB] => lwe1874 [vanY]
* lisK -> lisR (phosphorylation)
* lwe0041 [agrC] -> lwe0042 [agrA] (phosphorylation)
* lwe0698 [natK] -> lwe0699 [natR] (phosphorylation)
* lwe0699 [natR] => the complex of lwe0700 [natA] + lwe0701 [natB]
* lwe2031 [yesM] -> lwe2030 [yesN] (phosphorylation)

Genes
* lwe2448: histidine kinase [K07636; EC 2.7.13.3]
* phoP (lwe2449): DNA-binding response regulator [K07658]
* pstS (lwe2447): phosphate ABC transporter, phosphate-binding protein [K02040]
* lwe0266: serine protease [K04771; EC 3.4.21.107]
* flaA (lwe0659): flagellin protein [K02406]
* motA (lwe0654): chemotaxis (flagellar motor rotation) protein MotA [K02556]
* kdpD (lwe2628): sensor histidine kinase [K07646; EC 2.7.13.3]
* kdpE (lwe2627): DNA-binding response regulator [K07667]
* kdpA (lwe2631): K+-transporting ATPase, A subunit [K01546]
* kdpB (lwe2630): K+-transporting ATPase, B subunit [K01547; EC 7.2.2.6]
* kdpC (lwe2629): K+-transporting ATPase, C subunit [K01548]
* resE (lwe1973): sensor histidine kinase ResE [K07651; EC 2.7.13.3]
* resD (lwe1974): DNA-binding response regulator ResD [K07775]
* ctaA (lwe2078): cytochrome oxidase assembly protein [K02259; EC 1.17.99.9]
* lwe0262: two-component sensor kinase [K07652; EC 2.7.13.3]
* lwe0261: DNA-binding two-component response regulator [K07668]
* dnaA (lwe0001): chromosomal replication initiation protein [K02313]
* lwe1764: ABC transporter, ATP-binding protein [K11631]
* lwe2133: ABC transporter, ATP-binding protein [K11631]
* lwe2134: ABC transporter, permease protein [K11632]
* lwe1763: ABC transporter, permease protein [K11632]
* lwe1758: sensor histidine kinase [K19081; EC 2.7.13.3]
* lwe1762: DNA-binding response regulator [K19082]
* dltA (lwe0956): D-alanine-activating enzyme [K03367; EC 6.1.1.13]
* dltB (lwe0955): D-alanine esterification of lipoteichoic acid [K03739]
* dltC (lwe0954): D-alanyl carrier protein [K14188; EC 6.1.1.13]
* dltD (lwe0953): D-alanine esterification of lipoteichoic acid [K03740]
* lwe1713: conserved hypothetical protein [K14205; EC 2.3.2.3]
* lwe1039: sensor histidine kinase family protein [K18345; EC 2.7.13.3]
* lwe1038: two-component response regulator, CheY family [K18344]
* lwe1874: D-alanyl-D-alanine carboxypeptidase family protein [K07260; EC 3.4.17.14]
* lisK (lwe1394): two-component sensor histidine kinase [K18940; EC 2.7.13.3]
* lisR (lwe1393): two-component response regulator [K18941]
* malS (lwe1934): malate oxidoreductase [K00027; EC 1.1.1.38]
* lwe0698: ATPase family protein [K11640; EC 2.7.13.3]
* lwe0699: two-component response regulator, LytR/AlgR family [K11641]
* lwe0700: Na+ ABC transporter protein [K09697; EC 7.2.2.4]
* lwe0701: permease protein, putative [K09696]
* lwe0039: accessory gene regulator protein B [K07813]
* lwe0041: sensor histidine kinase, accessory gene regulator protein C, putative [K07706; EC 2.7.13.3]
* lwe0042: 2-components response regulator protein, AlgR/VirR/ComE type [K07707]
* degU (lwe2463): DNA-binding response regulator [K07692]
* lwe1005: two-component sensor histidine kinase, putative [K11617; EC 2.7.13.3]
* DNA-binding response regulator (lwe1006): LuxR family [K11618]
* lwe1004: putative membrane protein [K11622]
* glnA (lwe1314): glutamine synthetase [K01915; EC 6.3.1.2]
* lwe1431: acetyl-CoA acetyltransferase/HMG-CoA reductase [K00626; EC 2.3.1.9]
* sigL (lwe2410): RNA polymerase sigma-54 factor [K03092]
* cheR (lwe0652): chemotaxis protein methyltransferase CheR [K00575; EC 2.1.1.80]
* lwe0692: methyl-accepting chemotaxis protein, putative [K03406]
* cheA (lwe0661): two-component sensor histidine kinase CheA [K03407; EC 2.7.13.3]
* cheY (lwe0660): Chemotaxis response regulator CheY [K03413]
* cheV (lwe0658): chemotaxis protein CheV [K03415]
* lwe2031: sensor histidine kinase [K07718; EC 2.7.13.3]
* lwe2030: DNA-binding response regulator [K07720]
* cydA (lwe2670): cytochrome d ubiquinol oxidase, subunit I [K00425; EC 7.1.1.7]
* cydB (lwe2669): cytochrome d ubiquinol oxidase, subunit II [K00426; EC 7.1.1.7]
* lwe0917: low molecular weight phosphotyrosine protein phosphatase [K25307; EC 3.1.3.48]
* lwe2486: UDP-N-acetylglucosamine 2-epimerase [K01791; EC 5.1.3.14]
